DUMP biosynthesis in Mycobacterium gastri

Class: Pyrimidine metabolism. Proteins placed by automatic annotation (unreviewed entries).

Sub-pathway: dUMP from dCTP
Step 1 of 1: dCTP deaminase (dUMP-forming) (EC 3.5.4.30). Genes: dcd (AWC07_19310, A0A1X1UTD7)
  dCTP + 2 H2O = dUMP + NH4(+) + diphosphate [RHEA:19205]

Sub-pathway: dUMP from dCTP (dUTP route)
Step 2 of 2: dUTP diphosphatase (EC 3.6.1.23). Genes: dut (AWC07_07835, A0A1X1VHM4)
  dUTP + H2O = dUMP + diphosphate + H(+) [RHEA:10248]
